# Amino acid metabolism > degradation > branched-chain amino acid > acyl-CoA dehydrogenase oxidation > ETF electron transfer flavoprotein heterodimer > subunit beta

Organism: Oryza sativa ssp. japonica
Source: MapMan bin assignment (PLAZA 5.0)

Genes assigned to this bin (1):
- LOC4335102 (electron transfer flavoprotein subunit beta, mitochondrial-like)

Identifier: 4.2.7.8.1.2
Parent bin: Amino acid metabolism > degradation > branched-chain amino acid > acyl-CoA dehydrogenase oxidation > ETF electron transfer flavoprotein heterodimer
